A KEGG organism pathway
Organism: Lacticaseibacillus huelsenbergensis (Prokaryotes > Bacteria > Bacilli > Lacticaseibacillus)
Projected from a reference pathway through KEGG orthologs, so not all of it need apply to this organism.
Only part of this genome's gene assignments is listed here.

[Reactions]
* L-Methionine => S-Adenosyl-L-methionine. Orthophosphate + Diphosphate + S-Adenosyl-L-methionine <=> ATP + L-Methionine + H2O (R00177, EC 2.5.1.6). Catalysed by S-adenosylmethionine synthetase: metK (LHUE1_001938).

This pathway is Biosynthesis of various plant secondary metabolites - Lacticaseibacillus huelsenbergensis.
KEGG pathway lhn00999
Class: Metabolism > Biosynthesis of other secondary metabolites
